One subsystem of EMBL GEMs Pseudomonas pelagia CL AP6, a genome-scale metabolic model of Pseudomonas pelagia CL AP6: 5 reactions and 2 genes.
The model file names no subsystems; reactions are grouped by the subsystem or pathway that their identifiers have in BiGG, VMH, KEGG or MetaCyc, so a group may be only a fragment of its pathway.

1. Nicotinate-mononucleotide adenylyltransferase, EC 6.3.5.1
   ATP + Deamino-NAD+ + L-Glutamine + H2O → AMP + L-Glutamate + H+ + NAD+ + Diphosphate  (cytosol)
   Genes: WP_022961431.1

2. Nicotinamide ribonucleotide phosphohydrolase, EC 3.1.3.5
   H2O + NMN → Phosphate + N Ribosylnicotinamide C11H15N2O5  (cytosol)
   Genes: WP_022962292.1

3. Purine nucleoside phosphorylase, EC 2.4.2.1
   Phosphate + N Ribosylnicotinamide C11H15N2O5 ⇌ H+ + Nicotinamide + Alpha-D-Ribose 1-phosphate  (cytosol)

4. Nucleotide phosphatase, EC 2.4.2.1
   H+ + Nicotinate + Alpha-D-Ribose 1-phosphate → Phosphate + Nicotinate D-ribonucleoside  (cytosol)

5. Nicotinate D-ribonucleotide synthase (ATP), EC 2.7.1.173
   ATP + Nicotinate D-ribonucleoside → ADP + H+ + Nicotinate D-ribonucleotide  (cytosol)
   Genes: WP_022962292.1

Subsystem: NAD Metabolism